Organism: Cryobacterium glaciale. Proteins placed by automatic annotation (unreviewed entries).

Member: molybdopterin molybdotransferase (EC 2.10.1.1). Genes: E3O06_00370 (A0A4R8V3Q1)
  adenylyl-molybdopterin + molybdate = Mo-molybdopterin + AMP + H(+) [RHEA:35047]
Member: GTP 3',8-cyclase (EC 4.1.99.22). Genes: moaA (E3O06_14845, A0A4R8URZ2)
  GTP + AH2 + S-adenosyl-L-methionine = (8S)-3',8-cyclo-7,8-dihydroguanosine 5'-triphosphate + 5'-deoxyadenosine + L-methionine + A + H(+) [RHEA:49576]
Member: cyclic pyranopterin monophosphate synthase (EC 4.6.1.17). Genes: moaC (E3O06_00375, A0A4R8V5N2)
  (8S)-3',8-cyclo-7,8-dihydroguanosine 5'-triphosphate = cyclic pyranopterin phosphate + diphosphate [RHEA:49580]
Other members. Genes: E3O06_00415 (A0A4R8V7G4)

Pathway: molybdopterin biosynthesis (cofactor biosynthesis) in Cryobacterium glaciale.
